Pentose phosphate pathway in Vibrio pacinii DSM 19139
Subsystem of EMBL GEMs Vibrio pacinii DSM 19139, a genome-scale metabolic model of Vibrio pacinii DSM 19139. It holds 14 reactions and 11 genes.
The model file names no subsystems; reactions are grouped by the subsystem or pathway that their identifiers have in BiGG, VMH, KEGG or MetaCyc, so a group may be only a fragment of its pathway.

1. Glucose 6-phosphate dehydrogenase (G6PDH2r), EC 1.1.1.49
   D-Glucose 6-phosphate + NADP+ <-> 6-phospho-D-glucono-1,5-lactone + H+ + NADPH  (cytosol)
   Genes: WP_038176744.1

2. 6-phosphogluconolactonase (PGL), EC 3.1.1.31
   6-phospho-D-glucono-1,5-lactone + H2O -> 6-Phospho-D-gluconate + H+  (cytosol)
   Genes: WP_038176746.1

3. 6-phosphogluconate dehydratase (EDD), EC 4.2.1.12
   6-Phospho-D-gluconate -> 2-Dehydro-3-deoxy-D-gluconate 6-phosphate + H2O  (cytosol)

4. 2-dehydro-3-deoxy-phosphogluconate aldolase (EDA), EC 4.1.2.55
   2-Dehydro-3-deoxy-D-gluconate 6-phosphate -> Glyceraldehyde 3-phosphate + Pyruvate  (cytosol)
   Genes: WP_038174653.1

5. Transaldolase (TALA), EC 2.2.1.2
   Glyceraldehyde 3-phosphate + Sedoheptulose 7-phosphate <-> D-Erythrose 4-phosphate + D-Fructose 6-phosphate  (cytosol)
   Genes: WP_038176450.1

6. Sedoheptulose 1,7-bisphosphate D-glyceraldehyde-3-phosphate-lyase (FBA3), EC 4.1.2.13
   Sedoheptulose 1,7-bisphosphate <-> Dihydroxyacetone phosphate + D-Erythrose 4-phosphate  (cytosol)
   Genes: WP_038173661.1

7. Transketolase (TKT2), EC 2.2.1.1
   D-Erythrose 4-phosphate + D-Xylulose 5-phosphate <-> D-Fructose 6-phosphate + Glyceraldehyde 3-phosphate  (cytosol)
   Genes: WP_038173657.1

8. Transketolase (TKT1), EC 2.2.1.1
   Alpha-D-Ribose 5-phosphate + D-Xylulose 5-phosphate <-> Glyceraldehyde 3-phosphate + Sedoheptulose 7-phosphate  (cytosol)
   Genes: WP_038173657.1

9. Phosphofructokinase (s7p) (PFK_3), EC 2.7.1.11
   ATP + Sedoheptulose 7-phosphate -> ADP + H+ + Sedoheptulose 1,7-bisphosphate  (cytosol)
   Genes: WP_038175897.1

10. Phosphogluconate dehydrogenase (GND), EC 1.1.1.44
   6-Phospho-D-gluconate + NADP+ -> CO2 + NADPH + D-Ribulose 5-phosphate  (cytosol)
   Genes: WP_038176747.1 or WP_038177533.1

11. Ribulose 5-phosphate 3-epimerase (RPE), EC 5.1.3.1
   D-Ribulose 5-phosphate <-> D-Xylulose 5-phosphate  (cytosol)
   Genes: WP_038175907.1

12. Ribose-5-phosphate isomerase (RPI), EC 5.3.1.6
   Alpha-D-Ribose 5-phosphate <-> D-Ribulose 5-phosphate  (cytosol)
   Genes: WP_038174268.1

13. Glucose 6 phosphate isomerase (G6PI), EC 5.3.1.9
   D-Glucose 6-phosphate <-> Beta D glucose 6 phosphate  (cytosol)

14. Beta-D-Glucose-6-phosphate NADP+ 1-oxoreductase (G6PBDH), EC 1.1.1.49
   NADP+ + Beta D glucose 6 phosphate -> 6-phospho-D-glucono-1,5-lactone + H+ + NADPH  (cytosol)
   Genes: WP_038176744.1

Genes: WP_038174653.1, WP_038173661.1, WP_038176744.1, WP_038176747.1, WP_038177533.1, WP_038175897.1, WP_038176746.1, WP_038175907.1, WP_038174268.1, WP_038176450.1, WP_038173657.1